A KEGG organism pathway
Organism: Christiangramia sp. OXR-203 (Prokaryotes > Bacteria > Bacteroidota > Christiangramia)
Genes are placed on KEGG's reference pathway by orthology. The organism may not use every step.
Only part of this genome's gene assignments is listed here.

## Interactions and regulation (reference wiring, genes placed by orthology)
- lpxA activates KDO2-lipid A.

## Genes
- lpxA (T8I65_07305): UDP-N-acetylglucosamine acyltransferase [K00677; EC 2.3.1.129]

This pathway is Cationic antimicrobial peptide (CAMP) resistance - Christiangramia sp. OXR-203.
KEGG pathway chrn01503
Class: Human Diseases > Drug resistance: antimicrobial

Cationic antimicrobial peptides (CAMPs) play an important role in host defense against microbial infection and are key components of the innate immune response. These are found among all classes of life ranging from prokaryotes to humans. In addition to the natural peptides, thousands of synthetic variants have been produced. CAMPs weaken the integrity of the bacterial inner and outer membranes and subsequently kill bacterial cells. On the other hand, bacteria have developed a number of mechanisms against CAMPs. These resistance mechanisms include decreased affinity to CAMPs by substitution of anionic cell surface constituents with cationic molecules; biosynthesis and crosslinking of cell envelope components; external trapping mechanisms that bind or neutralize the CAMPs by direct secretion of proteins, or the release of CAMPs binding molecules from the host cell surface; membrane efflux pumps; and production of peptidases.
